ADD2: predicted functional interactions
Reactome functional interaction network. Organism: Homo sapiens.

ADD2 has a predicted functional interaction (classifier score) with ADD3 (0.95), MAPT (0.88), MARCKS (0.89).